Organism: Clostridium manihotivorum. Proteins placed by automatic annotation (unreviewed entries).

Other members. Genes: C1I91_05425 (A0A410DQ36)

Pathway: butanoate metabolism (lipid metabolism) in Clostridium manihotivorum.
